Organism: Aspergillus saccharolyticus JOP 1030-1. Proteins placed by automatic annotation (unreviewed entries).

Sub-pathway: malonyl-CoA from acetyl-CoA
Step 1 of 1: biotin carboxylase (EC 6.3.4.14); acetyl-CoA carboxylase (EC 6.4.1.2). Genes: BP01DRAFT_391239 (A0A318ZGJ3)
  N(6)-biotinyl-L-lysyl-[protein] + hydrogencarbonate + ATP = N(6)-carboxybiotinyl-L-lysyl-[protein] + ADP + phosphate + H(+) [RHEA:13501]
  hydrogencarbonate + acetyl-CoA + ATP = malonyl-CoA + ADP + phosphate + H(+) [RHEA:11308]

Not placed at a step:
Other members. Genes: BP01DRAFT_377830 (A0A318Z0D8)

Pathway: malonyl-CoA biosynthesis (lipid metabolism) in Aspergillus saccharolyticus JOP 1030-1.
